THRBIOSYN-GS in Candidatus Gallimonas intestinigallinarum
Subsystem of SRR22360831_bin.6 (ParkinsonLab/Chicken_microbiome), a genome-scale metabolic model of Candidatus Gallimonas intestinigallinarum. It holds 4 reactions and 2 genes.

1. ATP:L-aspartate 4-phosphotransferase (rxn00337_c0), EC 2.7.2.4
   ATP + L-Aspartate ⇌ ADP + 4-Phospho-L-aspartate  (cytosol)
   KEGG R00480; MetaNetX MNXR96085

2. L-Aspartate-4-semialdehyde:NADP+ oxidoreductase (phosphorylating) (rxn01643_c0), EC 1.2.1.11
   Phosphate + NADP + L-Aspartate4-semialdehyde ⇌ H+ + NADPH + 4-Phospho-L-aspartate  (cytosol)
   Genes: k141_66526_3381_2371
   KEGG R02291; MetaNetX MNXR96039

3. O-phospho-L-homoserine phosphate-lyase (adding water;L-threonine-forming) (rxn01069_c0), EC 4.2.3.1
   H2O + O-Phospho-L-homoserine ⇌ Phosphate + L-Threonine  (cytosol)
   Genes: k141_77009_6315_4990
   KEGG R01466; MetaNetX MNXR104846

4. O-Phospho-4-hydroxy-L-threonine phospho-lyase (adding water) (rxn03446_c0), EC 4.2.3.1
   H2O + 4-(Phosphonooxy)-threonine ⇌ Phosphate + 4-Hydroxy-L-threonine  (cytosol)
   Genes: k141_77009_6315_4990
   KEGG R05086; MetaNetX MNXR95024

Genes: k141_77009_6315_4990, k141_66526_3381_2371